One subsystem of EMBL GEMs Leifsonia xyli subsp cynodontis DSM 46306, a genome-scale metabolic model of Leifsonia xyli subsp cynodontis DSM 46306: 109 reactions and 33 genes.
The model file names no subsystems; reactions are grouped by the subsystem or pathway that their identifiers have in BiGG, VMH, KEGG or MetaCyc, so a group may be only a fragment of its pathway.

reaction | equation | compartment | EC | gene rule | PMID
3-oxoacyl-[acyl-carrier-protein] reductase (n-C4:0) | Acetoacetyl-ACP + H+ + NADPH ⇌ (3R)-3-Hydroxyacyl-[acyl-carrier protein] + NADP+ | cytosol | 1.1.1.100 | WP_021754398.1 or WP_021754526.1 | -
3-hydroxyacyl-[acyl-carrier-protein] dehydratase (n-C4:0) | (3R)-3-Hydroxyacyl-[acyl-carrier protein] → But-2-enoyl-[acyl-carrier protein] + H2O | cytosol | 4.2.1.58 | - | -
Enoyl-[acyl-carrier-protein] reductase (NADH) (n-C4:0) | But-2-enoyl-[acyl-carrier protein] + H+ + NADH → Butyryl-ACP (n-C4:0ACP) + NAD+ | cytosol | 2.3.1.- | - | -
3-oxoacyl-[acyl-carrier-protein] synthase (n-C6:0) | Butyryl-ACP (n-C4:0ACP) + H+ + Malonyl-[acyl-carrier protein] → 3-Oxohexanoyl-[acyl-carrier protein] + Acyl carrier protein + CO2 | cytosol | 2.3.1.86 | WP_021754897.1 | -
3-oxoacyl-[acyl-carrier-protein] reductase (n-C6:0) | 3-Oxohexanoyl-[acyl-carrier protein] + H+ + NADPH ⇌ (R)-3-Hydroxyhexanoyl-[acyl-carrier protein] + NADP+ | cytosol | 2.3.1.86 | WP_021754398.1 or WP_021754526.1 | -
3-hydroxyacyl-[acyl-carrier-protein] dehydratase (n-C6:0) | (R)-3-Hydroxyhexanoyl-[acyl-carrier protein] → H2O + Trans-Hex-2-enoyl-[acyl-carrier protein] | cytosol | 4.2.1.59 | - | -
Enoyl-[acyl-carrier-protein] reductase (NADPH) (n-C6:0) | H+ + NADPH + Trans-Hex-2-enoyl-[acyl-carrier protein] → Hexanoyl-ACP (n-C6:0ACP) + NADP+ | cytosol | 2.3.1.86 | - | -
3-oxoacyl-[acyl-carrier-protein] synthase (n-C8:0) | H+ + Hexanoyl-ACP (n-C6:0ACP) + Malonyl-[acyl-carrier protein] → 3-Oxooctanoyl-[acyl-carrier protein] + Acyl carrier protein + CO2 | cytosol | 2.3.1.86 | WP_021754897.1 | -
3-oxoacyl-[acyl-carrier-protein] reductase (n-C8:0) | 3-Oxooctanoyl-[acyl-carrier protein] + H+ + NADPH ⇌ (R)-3-Hydroxyoctanoyl-[acyl-carrier protein] + NADP+ | cytosol | 2.3.1.86 | WP_021754398.1 or WP_021754526.1 | -
3-hydroxyacyl-[acyl-carrier-protein] dehydratase (n-C8:0) | (R)-3-Hydroxyoctanoyl-[acyl-carrier protein] → H2O + Trans-Oct-2-enoyl-[acyl-carrier protein] | cytosol | 4.2.1.59 | - | -
Enoyl-[acyl-carrier-protein] reductase (NADH) (n-C8:0) | H+ + NADH + Trans-Oct-2-enoyl-[acyl-carrier protein] → NAD+ + Octanoyl-ACP (n-C8:0ACP) | cytosol | 2.3.1.- | - | -
3-oxoacyl-[acyl-carrier-protein] synthase (n-C10:0) | H+ + Malonyl-[acyl-carrier protein] + Octanoyl-ACP (n-C8:0ACP) → 3-Oxodecanoyl-[acyl-carrier protein] + Acyl carrier protein + CO2 | cytosol | 2.3.1.86 | WP_021754897.1 | -
3-oxoacyl-[acyl-carrier-protein] reductase (n-C10:0) | 3-Oxodecanoyl-[acyl-carrier protein] + H+ + NADPH ⇌ (R)-3-Hydroxydecanoyl-[acyl-carrier protein] + NADP+ | cytosol | 2.3.1.86 | WP_021754398.1 or WP_021754526.1 | -
3-hydroxyacyl-[acyl-carrier-protein] dehydratase (n-C10:0) | (R)-3-Hydroxydecanoyl-[acyl-carrier protein] → H2O + Trans-Dec-2-enoyl-[acyl-carrier protein] | cytosol | 4.2.1.59 | - | -
Trans-2-decenoyl-ACP isomerase | Trans-Dec-2-enoyl-[acyl-carrier protein] ⇌ Cis-dec-3-enoyl-[acyl-carrier protein] (n-C10:1) | cytosol | - | - | -
3-oxoacyl-[acyl-carrier-protein] synthase (n-C12:1) | Cis-dec-3-enoyl-[acyl-carrier protein] (n-C10:1) + H+ + Malonyl-[acyl-carrier protein] → 3-oxo-cis-dodec-5-enoyl-[acyl-carrier protein] + Acyl carrier protein + CO2 | cytosol | 2.3.1.41 | WP_021754897.1 | -
3-oxoacyl-[acyl-carrier-protein] reductase (n-C12:1) | 3-oxo-cis-dodec-5-enoyl-[acyl-carrier protein] + H+ + NADPH → (R)-3-hydroxy-cis-dodec-5-enoyl-[acyl-carrier protein] + NADP+ | cytosol | 1.1.1.100 | WP_021754398.1 or WP_021754526.1 | -
3-hydroxyacyl-[acyl-carrier-protein] dehydratase (n-C12:1) | (R)-3-hydroxy-cis-dodec-5-enoyl-[acyl-carrier protein] → H2O + Trans-3-cis-5-dodecenoyl-[acyl-carrier protein] | cytosol | 4.2.1.61 | - | -
Enoyl-[acyl-carrier-protein] reductase (NADH) (n-C12:1) | H+ + NADH + Trans-3-cis-5-dodecenoyl-[acyl-carrier protein] → Cis-dodec-5-enoyl-[acyl-carrier protein] (n-C12:1) + NAD+ | cytosol | 1.3.1.9 | - | -
3-oxoacyl-[acyl-carrier-protein] synthase (n-C14:1) | Cis-dodec-5-enoyl-[acyl-carrier protein] (n-C12:1) + H+ + Malonyl-[acyl-carrier protein] → 3-oxo-cis-myristol-7-eoyl-[acyl-carrier protein] + Acyl carrier protein + CO2 | cytosol | 2.3.1.41 | WP_021754897.1 | -
3-oxoacyl-[acyl-carrier-protein] reductase (n-C14:1) | 3-oxo-cis-myristol-7-eoyl-[acyl-carrier protein] + H+ + NADPH → (R)-3-hydroxy-cis-myristol-7-eoyl-[acyl-carrier protein] + NADP+ | cytosol | 1.1.1.100 | WP_021754398.1 or WP_021754526.1 | -
3-hydroxyacyl-[acyl-carrier-protein] dehydratase (n-C14:1) | (R)-3-hydroxy-cis-myristol-7-eoyl-[acyl-carrier protein] → H2O + Trans-3-cis-7-myristoleoyl-[acyl-carrier protein] | cytosol | 4.2.1.61 | - | -
Enoyl-[acyl-carrier-protein] reductase (NADH) (n-C14:1) | H+ + NADH + Trans-3-cis-7-myristoleoyl-[acyl-carrier protein] → NAD+ + Cis-tetradec-7-enoyl-[acyl-carrier protein] (n-C14:1) | cytosol | 1.3.1.9 | - | -
3-oxoacyl-[acyl-carrier-protein] synthase (n-C16:1) | H+ + Malonyl-[acyl-carrier protein] + Cis-tetradec-7-enoyl-[acyl-carrier protein] (n-C14:1) → 3-oxo-cis-palm-9-eoyl-[acyl-carrier protein] + Acyl carrier protein + CO2 | cytosol | 2.3.1.41 | WP_021754897.1 | -
3-oxoacyl-[acyl-carrier-protein] reductase (n-C16:1) | 3-oxo-cis-palm-9-eoyl-[acyl-carrier protein] + H+ + NADPH → (R)-3-hydroxy-cis-palm-9-eoyl-[acyl-carrier protein] + NADP+ | cytosol | 1.1.1.100 | WP_021754398.1 or WP_021754526.1 | -
3-hydroxyacyl-[acyl-carrier-protein] dehydratase (n-C16:1) | (R)-3-hydroxy-cis-palm-9-eoyl-[acyl-carrier protein] → H2O + Trans-3-cis-9-palmitoleoyl-[acyl-carrier protein] | cytosol | 4.2.1.61 | - | -
Enoyl-[acyl-carrier-protein] reductase (NADH) (n-C16:1) | H+ + NADH + Trans-3-cis-9-palmitoleoyl-[acyl-carrier protein] → Cis-hexadec-9-enoyl-[acyl-carrier protein] (n-C16:1) + NAD+ | cytosol | 1.3.1.9 | - | -
3-oxoacyl-[acyl-carrier-protein] synthase (n-C18:1) | H+ + Cis-hexadec-9-enoyl-[acyl-carrier protein] (n-C16:1) + Malonyl-[acyl-carrier protein] → 3-oxo-cis-vacc-11-enoyl-[acyl-carrier protein] + Acyl carrier protein + CO2 | cytosol | 2.3.1.179 | WP_021754897.1 | -
3-oxoacyl-[acyl-carrier-protein] reductase (n-C18:1) | 3-oxo-cis-vacc-11-enoyl-[acyl-carrier protein] + H+ + NADPH → (R)-3-hydroxy-cis-vacc-11-enoyl-[acyl-carrier protein] + NADP+ | cytosol | 1.1.1.100 | WP_021754398.1 or WP_021754526.1 | -
3-hydroxyacyl-[acyl-carrier-protein] dehydratase (n-C18:1) | (R)-3-hydroxy-cis-vacc-11-enoyl-[acyl-carrier protein] → H2O + Trans-3-cis-11-vacceoyl-[acyl-carrier protein] | cytosol | 4.2.1.61 | - | -
Enoyl-[acyl-carrier-protein] reductase (NADH) (n-C18:1) | H+ + NADH + Trans-3-cis-11-vacceoyl-[acyl-carrier protein] → NAD+ + Cis-octadec-11-enoyl-[acyl-carrier protein] (n-C18:1) | cytosol | 1.3.1.9 | - | -
Acyl-[acyl-carrier-protein] synthetase (n-C14:0) | Acyl carrier protein + ATP + Tetradecanoate (n-C14:0) → AMP + Myristoyl-ACP (n-C14:0ACP) + Diphosphate | cytosol | 6.2.1.20 | WP_021755160.1 | -
3-oxoacyl-[acyl-carrier-protein] synthase (n-C16:0) | H+ + Malonyl-[acyl-carrier protein] + Myristoyl-ACP (n-C14:0ACP) → 3-Oxohexadecanoyl-[acyl-carrier protein] + Acyl carrier protein + CO2 | cytosol | 2.3.1.86 | WP_021754897.1 | -
3-oxoacyl-[acyl-carrier-protein] reductase (n-C16:0) | 3-Oxohexadecanoyl-[acyl-carrier protein] + H+ + NADPH ⇌ R-3-hydroxypalmitoyl-[acyl-carrier protein] + NADP+ | cytosol | 2.3.1.86 | WP_021754398.1 or WP_021754526.1 | -
3-hydroxyacyl-[acyl-carrier-protein] dehydratase (n-C16:0) | R-3-hydroxypalmitoyl-[acyl-carrier protein] → H2O + Trans-Hexadec-2-enoyl-[acyl-carrier protein] | cytosol | 4.2.1.59 | - | -
Enoyl-[acyl-carrier-protein] reductase (NADPH) (n-C16:0) | H+ + NADPH + Trans-Hexadec-2-enoyl-[acyl-carrier protein] → NADP+ + Palmitoyl-ACP (n-C16:0ACP) | cytosol | 1.3.1.10 | - | -
3-oxoacyl-[acyl-carrier-protein] synthase (n-C18:0) | H+ + Malonyl-[acyl-carrier protein] + Palmitoyl-ACP (n-C16:0ACP) → 3-Oxooctadecanoyl-[acyl-carrier protein] + Acyl carrier protein + CO2 | cytosol | 2.3.1.41 | WP_021754897.1 | -
3-oxoacyl-[acyl-carrier-protein] reductase (n-C18:0) | 3-Oxooctadecanoyl-[acyl-carrier protein] + H+ + NADPH ⇌ (R)-3-Hydroxyoctadecanoyl-[acyl-carrier protein] + NADP+ | cytosol | 1.1.1.100 | WP_021754398.1 or WP_021754526.1 | -
3-hydroxyacyl-[acyl-carrier-protein] dehydratase (n-C18:0) | (R)-3-Hydroxyoctadecanoyl-[acyl-carrier protein] → H2O + Trans-octadec-2-enoyl-[acyl-carrier protein] | cytosol | 4.2.1.61 | - | -
Enoyl-[acyl-carrier-protein] reductase (NADH) (n-C18:0) | H+ + NADH + Trans-octadec-2-enoyl-[acyl-carrier protein] → NAD+ + Octadecanoyl-ACP (n-C18:0ACP) | cytosol | 1.3.1.9 | - | -
Acyl-[acyl-carrier-protein] synthetase  (n-C14:1) | Acyl carrier protein + ATP + Tetradecenoate (n-C14:1) → AMP + Diphosphate + Cis-tetradec-7-enoyl-[acyl-carrier protein] (n-C14:1) | cytosol | 6.2.1.20 | WP_021755160.1 | -
Fatty-acyl-ACP hydrolase | H2O + Cis-tetradec-7-enoyl-[acyl-carrier protein] (n-C14:1) → Acyl carrier protein + H+ + Tetradecenoate (n-C14:1) | cytosol | 3.1.2.14 | - | -
Acyl-[acyl-carrier-protein] synthetase  (n-C16:0) | Acyl carrier protein + ATP + Hexadecanoate (n-C16:0) → AMP + Palmitoyl-ACP (n-C16:0ACP) + Diphosphate | cytosol | 6.2.1.20 | WP_021755160.1 | -
Acyl-[acyl-carrier-protein] synthetase  (n-C16:1) | Acyl carrier protein + ATP + Hexadecenoate (n-C16:1) → AMP + Cis-hexadec-9-enoyl-[acyl-carrier protein] (n-C16:1) + Diphosphate | cytosol | - | WP_021755160.1 | -
Fatty-acyl-ACP hydrolase | H2O + Cis-hexadec-9-enoyl-[acyl-carrier protein] (n-C16:1) → Acyl carrier protein + H+ + Hexadecenoate (n-C16:1) | cytosol | 3.1.2.14 | - | -
Acyl-[acyl-carrier-protein] synthetase  (n-C18:1) | Acyl carrier protein + ATP + Octadecenoate (n-C18:1) → AMP + Cis-octadec-11-enoyl-[acyl-carrier protein] (n-C18:1) + Diphosphate | cytosol | - | WP_021755160.1 | -
Acyl-[acyl-carrier-protein] synthetase  (n-C18:0) | Acyl carrier protein + ATP + Octadecanoate (n-C18:0) → AMP + Octadecanoyl-ACP (n-C18:0ACP) + Diphosphate | cytosol | 6.2.1.20 | WP_021755160.1 | -
Acyl-[acyl-carrier-protein] synthetase  (n-C12:0) | Acyl carrier protein + ATP + Dodecanoate (n-C12:0) → AMP + Dodecanoyl-ACP (n-C12:0ACP) + Diphosphate | cytosol | 6.2.1. | WP_021755160.1 | -
3-oxoacyl-[acyl-carrier-protein] synthase (n-C14:0) | Dodecanoyl-ACP (n-C12:0ACP) + H+ + Malonyl-[acyl-carrier protein] → 3-Oxotetradecanoyl-[acyl-carrier protein] + Acyl carrier protein + CO2 | cytosol | 2.3.1.86 | WP_021754897.1 | -
3-oxoacyl-[acyl-carrier-protein] reductase (n-C14:0) | 3-Oxotetradecanoyl-[acyl-carrier protein] + H+ + NADPH ⇌ (R)-3-Hydroxytetradecanoyl-[acyl-carrier protein] + NADP+ | cytosol | 2.3.1.86 | WP_021754398.1 or WP_021754526.1 | -
Acyl-[acyl-carrier-protein] synthetase  (n-C10:0) | Acyl carrier protein + ATP + Decanoate (n-C10:0) → AMP + Decanoyl-ACP (n-C10:0ACP) + Diphosphate | cytosol | 6.2.1.20 | WP_021755160.1 | -
3-oxoacyl-[acyl-carrier-protein] synthase (n-C12:0) | Decanoyl-ACP (n-C10:0ACP) + H+ + Malonyl-[acyl-carrier protein] → 3-Oxododecanoyl-[acyl-carrier protein] + Acyl carrier protein + CO2 | cytosol | 2.3.1.86 | WP_021754897.1 | -
3-oxoacyl-[acyl-carrier-protein] reductase (n-C12:0) | 3-Oxododecanoyl-[acyl-carrier protein] + H+ + NADPH ⇌ (R)-3-Hydroxydodecanoyl-[acyl-carrier protein] + NADP+ | cytosol | 2.3.1.86 | WP_021754398.1 or WP_021754526.1 | -
Acyl-[acyl-carrier-protein] synthetase  (n-C8:0) | Acyl carrier protein + ATP + Octanoate (n-C8:0) → AMP + Octanoyl-ACP (n-C8:0ACP) + Diphosphate | cytosol | 6.2.1. | WP_021755160.1 | -
D-alanine-D-alanine ligase (reversible) | 2 D-Alanine + ATP ⇌ ADP + D-Alanyl-D-alanine + H+ + Phosphate | cytosol | 6.3.2.4 | WP_021754562.1 | -
UDP-N-acetylmuramoyl-L-alanyl-D-glutamyl-meso-2,6-diaminopimeloyl-D-alanyl-D-alanine synthetase | D-Alanyl-D-alanine + ATP + UDP-N-acetylmuramoyl-L-alanyl-D-gamma-glutamyl-meso-2,6-diaminopimelate → ADP + H+ + Phosphate + UDP-N-acetylmuramoyl-L-alanyl-D-glutamyl-meso-2,6-diaminopimeloyl-D-alanyl-D-alanine | cytosol | 6.3.2.10 | WP_021755145.1 | -
Phospho-N-acetylmuramoyl-pentapeptide-transferase (meso-2,6-diaminopimelate) | Undecaprenyl phosphate + UDP-N-acetylmuramoyl-L-alanyl-D-glutamyl-meso-2,6-diaminopimeloyl-D-alanyl-D-alanine → Undecaprenyl-diphospho-N-acetylmuramoyl-L-alanyl-D-glutamyl-meso-2,6-diaminopimeloyl-D-alanyl-D-alanine + UMP | cytosol | 2.7.8.13 | WP_021755144.1 | -
UDP-N-acetylglucosamine-N-acetylmuramyl-(pentapeptide)pyrophosphoryl-undecaprenol N-acetylglucosamine transferase | UDP-N-acetyl-D-glucosamine + Undecaprenyl-diphospho-N-acetylmuramoyl-L-alanyl-D-glutamyl-meso-2,6-diaminopimeloyl-D-alanyl-D-alanine → H+ + Undecaprenyl-diphospho-N-acetylmuramoyl-(N-acetylglucosamine)-L-ala-D-glu-meso-2,6-diaminopimeloyl-D-ala-D-ala + UDP | cytosol | 2.4.1.227 | WP_043993635.1 | -
Fatty-acid-CoA thioesterase (decanoate) | Decanoyl-CoA (n-C10:0CoA) + H2O → CoA + Decanoate (n-C10:0) + H+ | cytosol | 3.1.2.2 | WP_021755063.1 | -
Fatty-acid-CoA thioesterase (octanoate) | H2O + Octanoyl-CoA (n-C8:0CoA) → CoA + H+ + Octanoate (n-C8:0) | cytosol | - | WP_021755063.1 | -
Fatty-acid-CoA ligase (dodecanoate transport via vectoral Co-A coupling) | ATP [cytosol] + CoA [cytosol] + Dodecanoate (n-C12:0) [periplasm] + H+ [periplasm] → AMP [cytosol] + Dodecanoyl-CoA (n-C12:0CoA) [cytosol] + H+ [cytosol] + Diphosphate [cytosol] | several | - | WP_021755160.1 | -
Fatty-acid-CoA thioesterase (dodecanoate) | Dodecanoyl-CoA (n-C12:0CoA) + H2O → CoA + Dodecanoate (n-C12:0) + H+ | cytosol | 3.1.2.2 | WP_021755063.1 | -
Fatty-acid-CoA ligase (tetradecanoate transport via vectoral Co-A coupling) | ATP [cytosol] + CoA [cytosol] + H+ [periplasm] + Tetradecanoate (n-C14:0) [periplasm] → AMP [cytosol] + H+ [cytosol] + Diphosphate [cytosol] + Tetradecanoyl-CoA (n-C14:0CoA) [cytosol] | several | - | WP_021755160.1 | -
Fatty-acid-CoA thioesterase (tetradecanoate) | H2O + Tetradecanoyl-CoA (n-C14:0CoA) → CoA + H+ + Tetradecanoate (n-C14:0) | cytosol | 3.1.2.2 | WP_021755063.1 | -
Fatty-acid-CoA ligase (tetradecenoate transport via vectoral Co-A coupling) | ATP [cytosol] + CoA [cytosol] + H+ [periplasm] + Tetradecenoate (n-C14:1) [periplasm] → AMP [cytosol] + H+ [cytosol] + Diphosphate [cytosol] + Tetradecenoyl-CoA (n-C14:1CoA) [cytosol] | several | - | WP_021755160.1 | -
Fatty-acid-CoA thioesterase (tetradecenoate) | H2O + Tetradecenoyl-CoA (n-C14:1CoA) → CoA + H+ + Tetradecenoate (n-C14:1) | cytosol | - | WP_021755063.1 | -
Fatty-acid-CoA ligase (hexadecanoate transport via vectoral Co-A coupling) | ATP [cytosol] + CoA [cytosol] + H+ [periplasm] + Hexadecanoate (n-C16:0) [periplasm] → AMP [cytosol] + H+ [cytosol] + Palmitoyl-CoA (n-C16:0CoA) [cytosol] + Diphosphate [cytosol] | several | - | WP_021755160.1 | -
Fatty-acid-CoA thioesterase (hexadecanoate) | H2O + Palmitoyl-CoA (n-C16:0CoA) → CoA + H+ + Hexadecanoate (n-C16:0) | cytosol | 3.1.2.22 | WP_021755063.1 | -
Fatty-acid-CoA ligase (hexadecenoate transport via vectoral Co-A coupling) | ATP [cytosol] + CoA [cytosol] + H+ [periplasm] + Hexadecenoate (n-C16:1) [periplasm] → AMP [cytosol] + H+ [cytosol] + Hexadecenoyl-CoA (n-C16:1CoA) [cytosol] + Diphosphate [cytosol] | several | - | WP_021755160.1 | -
Fatty-acid-CoA thioesterase (hexadecenoate) | H2O + Hexadecenoyl-CoA (n-C16:1CoA) → CoA + H+ + Hexadecenoate (n-C16:1) | cytosol | - | WP_021755063.1 | -
Fatty-acid-CoA ligase (octadecanoate transport via vectoral Co-A coupling) | ATP [cytosol] + CoA [cytosol] + H+ [periplasm] + Octadecanoate (n-C18:0) [periplasm] → AMP [cytosol] + H+ [cytosol] + Diphosphate [cytosol] + Stearoyl-CoA (n-C18:0CoA) [cytosol] | several | - | WP_021755160.1 | -
Fatty-acid-CoA thioesterase (octadecanoate) | H2O + Stearoyl-CoA (n-C18:0CoA) → CoA + H+ + Octadecanoate (n-C18:0) | cytosol | 3.1.2.2 | WP_021755063.1 | -
Fatty-acid-CoA ligase (octadecenoate transport via vectoral Co-A coupling) | ATP [cytosol] + CoA [cytosol] + H+ [periplasm] + Octadecenoate (n-C18:1) [periplasm] → AMP [cytosol] + H+ [cytosol] + Octadecenoyl-CoA (n-C18:1CoA) [cytosol] + Diphosphate [cytosol] | several | - | WP_021755160.1 | -
Fatty-acid-CoA thioesterase (octadecenoate) | H2O + Octadecenoyl-CoA (n-C18:1CoA) → CoA + H+ + Octadecenoate (n-C18:1) | cytosol | - | WP_021755063.1 | -
Fatty-acid-CoA ligase (hexanoate transport via vectoral Co-A coupling) | ATP [cytosol] + CoA [cytosol] + H+ [periplasm] + Hexanoate (n-C6:0) [periplasm] → AMP [cytosol] + H+ [cytosol] + Hexanoyl-CoA (n-C6:0CoA) [cytosol] + Diphosphate [cytosol] | several | - | WP_021755160.1 | -
Fatty-acid-CoA thioesterase (hexanoate) | H2O + Hexanoyl-CoA (n-C6:0CoA) → CoA + H+ + Hexanoate (n-C6:0) | cytosol | - | WP_021755063.1 | -
Glucosamine-1-phosphate N-acetyltransferase | Acetyl-CoA + D-Glucosamine 1-phosphate → N-Acetyl-D-glucosamine 1-phosphate + CoA + H+ | cytosol | 2.3.1.157 | WP_021754326.1 | -
UDP-N-acetylglucosamine diphosphorylase | N-Acetyl-D-glucosamine 1-phosphate + H+ + UTP → Diphosphate + UDP-N-acetyl-D-glucosamine | cytosol | 2.7.7.23 | WP_021754326.1 | -
UDP-N-acetylglucosamine 1-carboxyvinyltransferase | Phosphoenolpyruvate + UDP-N-acetyl-D-glucosamine → Phosphate + UDP-N-acetyl-3-O-(1-carboxyvinyl)-D-glucosamine | cytosol | 2.5.1.7 | WP_021754559.1 | -
UDP-N-acetylenolpyruvoylglucosamine reductase | H+ + NADPH + UDP-N-acetyl-3-O-(1-carboxyvinyl)-D-glucosamine → NADP+ + UDP-N-acetylmuramate | cytosol | 1.3.1.98 | WP_021753944.1 | -
UDP-N-acetylmuramoyl-L-alanine synthetase | L-Alanine + ATP + UDP-N-acetylmuramate → ADP + H+ + Phosphate + UDP-N-acetylmuramoyl-L-alanine | cytosol | 6.3.2.8 | WP_021755141.1 | -
UDP-N-acetylmuramoyl-L-alanyl-D-glutamate synthetase | ATP + D-Glutamate + UDP-N-acetylmuramoyl-L-alanine → ADP + H+ + Phosphate + UDP-N-acetylmuramoyl-L-alanyl-D-glutamate | cytosol | 6.3.2.9 | WP_021755143.1 | -
UDP-N-acetylmuramoyl-L-alanyl-D-glutamyl-meso-2,6-diaminopimelate synthetase | Meso-2,6-Diaminoheptanedioate + ATP + UDP-N-acetylmuramoyl-L-alanyl-D-glutamate → ADP + H+ + Phosphate + UDP-N-acetylmuramoyl-L-alanyl-D-gamma-glutamyl-meso-2,6-diaminopimelate | cytosol | 6.3.2.13 | WP_021755082.1 or WP_021755146.1 | -
Alpha-D-glucose cytidylyltransferase | CTP + D-Glucose 1-phosphate + H+ ⇌ Diphosphate + CDP-glucose | cytosol | 2.7.7.33 | - | -
CDP glucose 4 6 dehydratase | CDP-glucose → H2O + CDP-4-dehydro-6-deoxy-D-glucose | cytosol | 4.2.1.45 | - | -
CDP 4 dehydro 6 deoxyglucose reductase | H+ + NADH + CDP-4-dehydro-6-deoxy-D-glucose → H2O + NAD+ + CDP-4-dehydro-3-6-dideoxy-D-glucose | cytosol | - | - | -
CDP abequose synthase | H+ + NADH + CDP-4-dehydro-3-6-dideoxy-D-glucose → NAD+ + CDP-abequose | cytosol | - | - | -
Abequosyl transferase | CDP-abequose + Undecaprenyl diphosphate galactose-rhamnose-mannose → CDP + H+ + Undecaprenyl diphosphate galactose-rhamnose-mannose-abequose | cytosol | - | - | -
O-antigen Acetyl-Transferase | Acetyl-CoA + Undecaprenyl diphosphate galactose-rhamnose-mannose-abequose → CoA + Undecaprenyl diphosphate galactose-rhamnose-mannose-abequose-acetyl | cytosol | - | - | -
Glucose-1-phosphate thymidylyltransferase | DTTP + D-Glucose 1-phosphate + H+ → DTDPglucose + Diphosphate | cytosol | 2.7.7.24 | WP_021754141.1 or WP_021754150.1 | -
DTDPglucose 4,6-dehydratase | DTDPglucose → DTDP-4-dehydro-6-deoxy-D-glucose + H2O | cytosol | 4.2.1.46 | WP_021754139.1 or WP_021754157.1 or WP_021754484.1 | -
DTDP-4-dehydrorhamnose 3,5-epimerase | DTDP-4-dehydro-6-deoxy-D-glucose → DTDP-4-dehydro-6-deoxy-L-mannose | cytosol | 5.1.3.13 | WP_021754140.1 | -
DTDP-4-dehydrorhamnose reductase | DTDP-4-dehydro-6-deoxy-L-mannose + H+ + NADPH → DTDP-L-rhamnose + NADP+ | cytosol | 1.1.1.133 | WP_021754158.1 or WP_043993918.1 | -
Rhamnosyl transferase | DTDP-L-rhamnose + Undecaprenyl diphosphate galactose → DTDP + H+ + Undecaprenyl diphosphate galactose-rhamnose | cytosol | - | - | -
Mannosyl transferase | GDP-D-mannose + Undecaprenyl diphosphate galactose-rhamnose → GDP + H+ + Undecaprenyl diphosphate galactose-rhamnose-mannose | cytosol | - | - | -
UTP-glucose-1-phosphate uridylyltransferase (irreversible) | D-Glucose 1-phosphate + H+ + UTP → Diphosphate + UDPglucose | cytosol | 2.7.7.9 | WP_021755580.1 | -
UDPglucose 6-dehydrogenase | H2O + 2 NAD+ + UDPglucose → 3 H+ + 2 NADH + UDP-D-glucuronate | cytosol | 1.1.1.22 | WP_021755812.1 | -
Glutamine-fructose-6-phosphate transaminase | D-Fructose 6-phosphate + L-Glutamine → D-Glucosamine 6-phosphate + L-Glutamate | cytosol | 2.6.1.16 | WP_043993453.1 | -
Phosphoglucosamine mutase | D-Glucosamine 1-phosphate ⇌ D-Glucosamine 6-phosphate | cytosol | 5.4.2.10 | WP_021755970.1 | -
Glutamate racemase | D-Glutamate ⇌ L-Glutamate | cytosol | 5.1.1.3 | WP_021754491.1 | -
Mannose-1-phosphate guanylyltransferase (GDP) | GDP + H+ + D-Mannose 1-phosphate → GDP-D-mannose + Phosphate | cytosol | 2.7.7.22 | WP_021754101.1 | -
Myo-inositol 1-phosphatase | H2O + 1D-myo-Inositol 1-phosphate → Myo-Inositol + Phosphate | cytosol | 3.1.3.25 | WP_021754509.1 | -
Murein polymerizing transglycosylase | 2 Undecaprenyl-diphospho-N-acetylmuramoyl-(N-acetylglucosamine)-L-ala-D-glu-meso-2,6-diaminopimeloyl-D-ala-D-ala → 2 H+ + Two linked disacharide pentapeptide murein units (uncrosslinked, middle of chain) + 2 Undecaprenyl diphosphate | extracellular space | - | WP_021755560.1 | -
Murein crosslinking transpeptidase 1A:(A2pm->D-ala) (periplasm) | Two linked disacharide pentapeptide murein units (uncrosslinked, middle of chain) → D-Alanine + Two disacharide linked murein units, pentapeptide crosslinked tetrapeptide (A2pm->D-ala) (middle of chain) | extracellular space | - | WP_021755560.1 | -
Murein crosslinking transpeptidase 1B:(A2pm->A2pm) (periplasm) | Two linked disacharide pentapeptide murein units (uncrosslinked, middle of chain) → D-Alanyl-D-alanine + Two disacharide linked murein units, pentapeptide corsslinked tripeptide (A2pm->A2pm) (middle of chain) | extracellular space | - | WP_021755560.1 | -
Murein polymerizing transglycosylase 2 (three linked units) | Two linked disacharide pentapeptide murein units (uncrosslinked, middle of chain) + Undecaprenyl-diphospho-N-acetylmuramoyl-(N-acetylglucosamine)-L-ala-D-glu-meso-2,6-diaminopimeloyl-D-ala-D-ala → H+ + Three linked disacharide pentapeptide murein units (uncrosslinked, middle of chain) + Undecaprenyl diphosphate | extracellular space | - | WP_021755560.1 | -
Murein crosslinking transpeptidase 1A:(A2pm->D-ala) (periplasm) | Three linked disacharide pentapeptide murein units (uncrosslinked, middle of chain) → 2 D-Alanine + Three disacharide linked murein units (pentapeptide crosslinked tetrapeptide (A2pm->D-ala) tetrapeptide corsslinked tetrapeptide (A2pm->D-ala)) (middle of chain) | extracellular space | - | WP_021755560.1 | -
Undecaprenyl-diphosphatase | H2O + Undecaprenyl diphosphate → H+ + Phosphate + Undecaprenyl phosphate | cytosol | - | WP_043993751.1 | -
Undecaprenol-phosphate galactosephosphotransferase | 2 H+ + Undecaprenyl phosphate + UDPgalactose → UMP + Undecaprenyl diphosphate galactose | cytosol | - | - | -

Genes: WP_021754398.1, WP_021754526.1, WP_021754897.1, WP_021755160.1, WP_021754562.1, WP_021755063.1, WP_021754326.1, WP_021754141.1, WP_021754150.1, WP_021755580.1, WP_043993453.1, WP_021754491.1, WP_021754101.1, WP_021755560.1, WP_021754509.1, WP_021755144.1, WP_021755970.1, WP_021754140.1, WP_021754158.1, WP_043993918.1, WP_021754139.1, WP_021754157.1, WP_021754484.1, WP_021755082.1, WP_021755146.1, WP_021754559.1, WP_043993635.1, WP_021755143.1, WP_021755141.1, WP_021753944.1, WP_043993751.1, WP_021755812.1, WP_021755145.1

Subsystem: Cell Envelope Biosynthesis